Cofactor biosyntheses

Organism: Citrullus lanatus
Source: Plant Reactome R-CLA-2867929

Inferred computationally, by protein orthology, from the curated rice pathway; names of forms and residue numbers follow that pathway's proteins.

Parent pathway: Metabolism and regulation
Child pathways:
- Ascorbate biosynthesis
- Biotin biosynthesis II
- Chlorophyll a biosynthesis I
- Chlorophyll a biosynthesis II
- Chlorophyll cycle
- Flavin biosynthesis
- Folate polyglutamylation I
- Folate polyglutamylation II
- Gamma-glutamyl cycle
- Glutathione biosynthesis
- Glutathione redox reactions I
- Glutathione redox reactions II
- Methylerythritol phosphate pathway
- NAD biosynthesis I (from aspartate)
- Pantothenate and coenzyme A biosynthesis III
- Pantothenate biosynthesis I
- Pantothenate biosynthesis II
- Pantothenate biosynthesis III
- Phylloquinone biosynthesis
- Pyridoxal 5'-phosphate biosynthesis
- Pyridoxal 5'-phosphate salvage pathway
- Tetrahydrofolate biosynthesis I
- Tetrahydrofolate biosynthesis II
- Tetrapyrrole biosynthesis I
- Thiamine biosynthesis
- Vitamin E biosynthesis

Genes (sub-pathways included) (97): Cla000662, Cla000871, Cla000977, Cla001120, Cla001222, Cla001944, Cla001945, Cla002263, Cla002726, Cla003139, Cla003612, Cla003907, Cla004231, Cla004761, Cla005015, Cla005033, Cla005123, Cla005441, Cla005442, Cla005887, Cla006029, Cla006160, Cla006550, Cla006807, Cla006823, Cla007102, Cla007216, Cla007303, Cla009015, Cla010081, Cla010297, Cla010392, Cla010403, Cla010856, Cla011088, Cla011309, Cla011321, Cla011363, Cla011439, Cla011457, Cla011998, Cla012017, Cla012629, Cla012632, Cla012943, Cla013236, Cla013620, Cla014059, Cla014401, Cla014472, Cla014504, Cla014654, Cla014745, Cla014814, Cla014963, Cla015481, Cla015547, Cla015730, Cla015963, Cla016398, Cla016477, Cla016523, Cla016577, Cla016905, Cla016948, Cla016997, Cla017299, Cla017683, Cla018036, Cla018095, Cla018804, Cla019109, Cla019128, Cla019193, Cla019309, Cla019459, Cla019569, Cla019810, Cla020047, Cla020217, Cla020618, Cla021039, Cla021143, Cla021371, Cla021389, Cla021430, Cla022008, Cla022218, Cla022299, Cla022499, Cla022543, Cla022592, Cla022656, Cla023041, Cla023238, Cla023265, Cla023325